A KEGG organism pathway
Organism: Stenotrophomonas muris (Prokaryotes > Bacteria > other Gammaproteobacteria > Stenotrophomonas)
Genes are placed on KEGG's reference pathway by orthology. The organism may not use every step.
Only part of this genome's gene assignments is listed here.

Reactions
  3'-Phosphoadenylyl sulfate => Adenylyl sulfate. 3'-Phosphoadenylyl sulfate + H2O <=> Adenylyl sulfate + Orthophosphate (R00508, EC 3.1.3.7). Catalysed by 3'(2'), 5'-bisphosphate nucleotidase: cysQ (ACUVWM_15875).
  L-Homoserine => O-Succinyl-L-homoserine. Succinyl-CoA + L-Homoserine <=> CoA + O-Succinyl-L-homoserine (R01777, EC 2.3.1.46). Catalysed by homoserine O-acetyltransferase/O-succinyltransferase: metX (ACUVWM_13930), metX (ACUVWM_15745).

Name of this pathway: Sulfur metabolism - Stenotrophomonas muris
KEGG pathway smud00920
Class: Metabolism > Energy metabolism
